Polyunsaturated fatty acid biosynthesis in Crypturellus soui

Class: Lipid metabolism. Proteins placed by automatic annotation (unreviewed entries).

Other members. Genes: Fads2 (CRYSOU_R12026, A0A7K4JVL1)
